MapMan bin: Chromatin organisation > post-translational histone modification > histone deacetylation > HD1 histone deacetylase family > class-I histone deacetylase activities > SNL-HDA19 histone deacetylase complex > key scaffold component SNL
Species: Quercus lobata
Database: MapMan bin assignment (PLAZA 5.0)
Identifier: 12.3.2.1.1.2.2
Parent bin: Chromatin organisation > post-translational histone modification > histone deacetylation > HD1 histone deacetylase family > class-I histone deacetylase activities > SNL-HDA19 histone deacetylase complex

Genes assigned to this bin (2):
- SNL2 (SIN3-like 2)
- SNL4 (SIN3-like 4)
